DNA damage response > homologous recombination repair (HR) > Smc5-Smc6 complex
Dioscorea dumetorum, MapMan bin assignment (PLAZA 5.0)

Identifier: 14.3.6
Parent bin: DNA damage response > homologous recombination repair (HR)
Child terms with annotated genes: DNA damage response > homologous recombination repair (HR) > Smc5-Smc6 complex > NSE2-SMC5-SMC6 subcomplex (7); DNA damage response > homologous recombination repair (HR) > Smc5-Smc6 complex > NSE1-NSE3-NSE4 subcomplex (6); DNA damage response > homologous recombination repair (HR) > Smc5-Smc6 complex > NSE5-NSE6 subcomplex (4)

DNA damage response > homologous recombination repair (HR) > Smc5-Smc6 complex > NSE2-SMC5-SMC6 subcomplex (7):
- DDU102G0015
- DDU195G0007
- DDU272G0149
- DDU336G0029
- DDU102G0154
- DDU195G0006
- DDU224G0004

DNA damage response > homologous recombination repair (HR) > Smc5-Smc6 complex > NSE1-NSE3-NSE4 subcomplex (6):
DDU047G0015 DDU014G0021 DDU273G0295 DDU049G0203 DDU047G0014 DDU888G0031

DNA damage response > homologous recombination repair (HR) > Smc5-Smc6 complex > NSE5-NSE6 subcomplex (4):
DDU407G0407, DDU556G0934, DDU642G0004, DDU790G0006
